Organism: Moraxella bovoculi 237. Proteins placed by automatic annotation (unreviewed entries).

Sub-pathway: L-glutamate from L-proline
Step 2 of 2: L-glutamate gamma-semialdehyde dehydrogenase (EC 1.2.1.88); proline dehydrogenase (EC 1.5.5.2). Genes: MBO_02345 (A0A066UJD4)
  L-glutamate 5-semialdehyde + NAD(+) + H2O = L-glutamate + NADH + 2 H(+) [RHEA:30235]
  L-proline + a quinone = (S)-1-pyrroline-5-carboxylate + a quinol + H(+) [RHEA:23784]

Pathway: L-proline degradation into L-glutamate (amino-acid degradation) in Moraxella bovoculi 237.
